# Cell cycle organisation > germline development > embryogenesis

Organism: Hordeum vulgare
Source: MapMan bin assignment (PLAZA 5.0)

Cell cycle organisation > germline development > embryogenesis > regulatory factor (GEX1) (2):
Horvu_MOREX_2H01G137100, Horvu_MOREX_5H01G353200

Cell cycle organisation > germline development > embryogenesis > regulatory factor (GEX3) (1):
Horvu_MOREX_3H01G311600

Cell cycle organisation > germline development > embryogenesis > regulatory factor (GCD1) (1):
Horvu_MOREX_3H01G477400

Cell cycle organisation > germline development > embryogenesis > E3 ubiquitin protein ligase (RHF) (2):
Horvu_MOREX_4H01G213100 Horvu_MOREX_2H01G351700

Identifier: 13.7.4
Parent bin: Cell cycle organisation > germline development
Child terms with annotated genes: Cell cycle organisation > germline development > embryogenesis > regulatory factor (GEX1) (2); Cell cycle organisation > germline development > embryogenesis > regulatory factor (GEX3) (1); Cell cycle organisation > germline development > embryogenesis > regulatory factor (GCD1) (1); Cell cycle organisation > germline development > embryogenesis > E3 ubiquitin protein ligase (RHF) (2)
